Nitrogen metabolism in Cicer arietinum

Class: Energy metabolism. Proteins placed by automatic annotation (unreviewed entries).

Member: glutamate synthase (NADH) (EC 1.4.1.14). Genes: LOC101509615 (A0A1S3E4G1)
  2 L-glutamate + NAD(+) = L-glutamine + 2-oxoglutarate + NADH + H(+) [RHEA:13753]
Other members. Genes: LOC101506279 (A0A1S2XST0)
